Organism: Solanum tuberosum
Source: MapMan bin assignment (Mercator4 v7, UniTato)

Genes assigned to this bin (1):
- Soltu.DM.11G017130

MapMan bin: 17 > 3 > 1 > 2 > 1 > 1 > 2
Identifier: 17.3.1.2.1.1.2
Parent bin: Protein biosynthesis > translation initiation > Pre-Initiation Complex (PIC) module > eIF2 Met-tRNA binding factor activity > eIF2 Met-tRNA binding factor complex > eIF2-alpha component activity
